MapMan bin: Cell division > cell cycle organisation > chromosome segregation > microtubule destabilizing motor protein (Kinesin-13)
Species: Beta vulgaris subsp. vulgaris
Database: MapMan bin assignment (MapMan store resource 534)
Identifier: 13.2.3.4
Parent bin: Cell division > cell cycle organisation > chromosome segregation

Genes assigned to this bin (3):
- bv8_196250_rxmu
- bv9_220810_gzwu
- bv_011930_woyu
